Organism: Arenimonas malthae CC-JY-1. Proteins placed by automatic annotation (unreviewed entries).

Sub-pathway: UDP from UMP (UMPK route)
Step 1 of 1: UMP kinase (EC 2.7.4.22). Genes: pyrH (N790_06585, A0A091B9Z5)
  UMP + ATP = UDP + ADP [RHEA:24400]

Sub-pathway: CTP from UDP
Step 2 of 2: CTP synthase (glutamine hydrolyzing) (EC 6.3.4.2). Genes: pyrG (N790_11300, A0A091AU82)
  UTP + L-glutamine + ATP + H2O = CTP + L-glutamate + ADP + phosphate + 2 H(+) [RHEA:26426]
  L-glutamine + H2O = L-glutamate + NH4(+) [RHEA:15889]
  UTP + NH4(+) + ATP = CTP + ADP + phosphate + 2 H(+) [RHEA:16597]

Pathway: CTP biosynthesis via de novo pathway (pyrimidine metabolism) in Arenimonas malthae CC-JY-1.
